# RNA processing > RNA 3'-end processing > snRNA maturation > DSP snRNA processing complex

Organism: Brassica rapa
Source: MapMan bin assignment (PLAZA 5.0)

RNA processing > RNA 3'-end processing > snRNA maturation > DSP snRNA processing complex > component DSP1 (1):
- BraA01t01128Z

RNA processing > RNA 3'-end processing > snRNA maturation > DSP snRNA processing complex > component DSP2 (1):
BraA03t11180Z

RNA processing > RNA 3'-end processing > snRNA maturation > DSP snRNA processing complex > component DSP3/SIEL (1):
- BraA05t22910Z

RNA processing > RNA 3'-end processing > snRNA maturation > DSP snRNA processing complex > component DSP4 (1):
BraA05t22799Z

RNA processing > RNA 3'-end processing > snRNA maturation > DSP snRNA processing complex > nuclease component CPSF73-I (1):
BraA01t03112Z

Identifier: 16.3.2.1
Parent bin: RNA processing > RNA 3'-end processing > snRNA maturation
Child terms with annotated genes: RNA processing > RNA 3'-end processing > snRNA maturation > DSP snRNA processing complex > component DSP1 (1); RNA processing > RNA 3'-end processing > snRNA maturation > DSP snRNA processing complex > component DSP2 (1); RNA processing > RNA 3'-end processing > snRNA maturation > DSP snRNA processing complex > component DSP3/SIEL (1); RNA processing > RNA 3'-end processing > snRNA maturation > DSP snRNA processing complex > component DSP4 (1); RNA processing > RNA 3'-end processing > snRNA maturation > DSP snRNA processing complex > nuclease component CPSF73-I (1)
